Folate Metabolism in Streptomyces olivochromogenes DSM 40451
Subsystem of EMBL GEMs Streptomyces olivochromogenes DSM 40451, a genome-scale metabolic model of Streptomyces olivochromogenes DSM 40451. It holds 14 reactions and 15 genes.
The model file names no subsystems; reactions are grouped by the subsystem or pathway that their identifiers have in BiGG, VMH, KEGG or MetaCyc, so a group may be only a fragment of its pathway.

1. Glycolaldehyde dehydrogenase (GCALDD), EC 1.2.1.21
   Glycolaldehyde + H2O + NAD+ => Glycolate + 2 H+ + NADH  (cytosol)
   Genes: WP_054233636.1 or WP_067373749.1 or WP_079065465.1

2. 2-amino-4-hydroxy-6-hydroxymethyldihydropteridine diphosphokinase (HPPK)
   ATP + 2 Amino 4 hydroxy 6 hydroxymethyl 7 8 dihydropteridine => AMP + H+ + 2 Amino 4 hydroxy 6 hydroxymethyl 7 8 dihydropteridine diphosphate  (cytosol)
   Genes: WP_067373707.1

3. Dihydropteroate synthase (FOLD3), EC 2.5.1.15
   4-Aminobenzoate + 2 Amino 4 hydroxy 6 hydroxymethyl 7 8 dihydropteridine diphosphate => Dihydropteroate + Diphosphate  (cytosol)
   Genes: WP_054228223.1 or WP_067373702.1

4. Aminomethyltransferase (FOMETRi), EC 2.1.2.10
   5-Formyltetrahydrofolate + H+ => H2O + 5,10-Methenyltetrahydrofolate  (cytosol)
   Genes: WP_067370842.1 or WP_067376362.1

5. Methenyltetrahydrofolate cyclohydrolase (MTHFC), EC 3.5.4.9
   H2O + 5,10-Methenyltetrahydrofolate <=> 10-Formyltetrahydrofolate + H+  (cytosol)
   Genes: WP_054233749.1 or WP_067360051.1

6. Formyltetrahydrofolate deformylase (FTHFD), EC 3.5.1.10
   10-Formyltetrahydrofolate + H2O => Formate + H+ + 5,6,7,8-Tetrahydrofolate  (cytosol)
   Genes: WP_067371997.1

7. Glycine Cleavage System (GLYCL), EC 2.1.2.10
   Glycine + NAD+ + 5,6,7,8-Tetrahydrofolate => CO2 + 5,10-Methylenetetrahydrofolate + NADH + Ammonium  (cytosol)
   Genes: WP_067370840.1

8. Methylenetetrahydrofolate dehydrogenase (NADP) (MTHFD), EC 1.5.1.5
   5,10-Methylenetetrahydrofolate + NADP+ <=> 5,10-Methenyltetrahydrofolate + NADPH  (cytosol)
   Genes: WP_054233749.1 or WP_067360051.1

9. Tetrahydrofolate aminomethyltransferase (THFAT), EC 2.1.2.10
   H2O + 5,10-Methenyltetrahydrofolate => 5-Formyltetrahydrofolate + H+  (cytosol)
   Genes: WP_079064946.1

10. 5 formethyltetrahydrofolate cyclo ligase (FTHFCL), EC 6.3.3.2
   5-Formyltetrahydrofolate + ATP => ADP + 5,10-Methenyltetrahydrofolate + Phosphate  (cytosol)
   Genes: WP_067376362.1

11. Methylenetetrahydrofolate dehydrogenase  NAD (MTHFD2i), EC 1.5.1.15
   5,10-Methylenetetrahydrofolate + NAD+ => 5,10-Methenyltetrahydrofolate + NADH  (cytosol)
   Genes: WP_054233749.1 or WP_067360051.1 or WP_067374541.1

12. 5,10-methylenetetrahydrofolate reductase (NADH) (MTHFR2), EC 1.5.1.20
   2 H+ + 5,10-Methylenetetrahydrofolate + NADH => 5-Methyltetrahydrofolate + NAD+  (cytosol)
   Genes: WP_067363679.1

13. 5,10-methylenetetrahydrofolate reductase (NADH) (MTHFR2_1), EC 1.5.1.20
   H+ + 5,10-Methylenetetrahydrofolate + NADH => 5-Methyltetrahydrofolate + NAD+  (cytosol)
   Genes: WP_067363679.1

14. 5 10 methylenetetrahydrofolatereductase  NADPH (MTHFR3), EC 1.5.1.20
   2 H+ + 5,10-Methylenetetrahydrofolate + NADPH => 5-Methyltetrahydrofolate + NADP+  (cytosol)
   Genes: WP_067363679.1

Genes: WP_054228223.1, WP_067373702.1, WP_067370842.1, WP_067376362.1, WP_067371997.1, WP_054233636.1, WP_067373749.1, WP_079065465.1, WP_067370840.1, WP_067373707.1, WP_054233749.1, WP_067360051.1, WP_067374541.1, WP_067363679.1, WP_079064946.1